MapMan bin: Chromatin organisation > nucleosome remodeling > SWR1 chromatin remodeling complex > SWR1/NuA4-complexes shared module > component YAF9
Species: Coffea canephora
Database: MapMan bin assignment (PLAZA 5.0)
Identifier: 12.4.4.7.2
Parent bin: Chromatin organisation > nucleosome remodeling > SWR1 chromatin remodeling complex > SWR1/NuA4-complexes shared module

Genes assigned to this bin (2):
- Cc00_g26590
- Cc02_g16780
